One subsystem of EMBL GEMs Dictyoglomus turgidum DSM 6724, a genome-scale metabolic model of Dictyoglomus turgidum DSM 6724: 5 reactions and 4 genes.
The model file names no subsystems; reactions are grouped by the subsystem or pathway that their identifiers have in BiGG, VMH, KEGG or MetaCyc, so a group may be only a fragment of its pathway.

- DCMP + H+ + H2O <=> DUMP + Ammonium in the cytosol. DCMP deaminase (EC 3.5.4.12), no gene assigned.
- CTP + H+ + H2O => Ammonium + UTP in the cytosol. DCTP deaminase (EC 3.5.4.13), encoded by YP_002352004.1.
- Cytosine + Alpha-D-Ribose 1-phosphate => Cytidine + Phosphate in the cytosol. Pyrimidine-nucleoside phosphorylase (cytosine) (EC 2.4.2.2), encoded by YP_002353359.1.
- H+ + IDP + Phosphoenolpyruvate => ITP + Pyruvate in the cytosol. Pyruvate kinase(5) (EC 2.7.1.40), encoded by YP_002353682.1.
- ITP + Uridine => H+ + IDP + UMP in the cytosol. Uridine kinase (ITP:Uridine) (EC 2.7.1.48), encoded by YP_002351983.1.

Genes: YP_002352004.1, YP_002353682.1, YP_002353359.1, YP_002351983.1

Subsystem: Pyrimidine metabolism